Organism: Spirosoma fluviale. Proteins placed by automatic annotation (unreviewed entries).

Sub-pathway: pyridoxal 5'-phosphate from pyridoxine 5'-phosphate
Step 1 of 1: pyridoxal 5'-phosphate synthase (EC 1.4.3.5). Genes: pdxH (SAMN06269250_1049, A0A286F8X6)
  pyridoxine 5'-phosphate + O2 = pyridoxal 5'-phosphate + H2O2 [RHEA:15149]
  pyridoxamine 5'-phosphate + O2 + H2O = pyridoxal 5'-phosphate + H2O2 + NH4(+) [RHEA:15817]

Pathway: pyridoxal 5'-phosphate salvage (cofactor metabolism) in Spirosoma fluviale.
